MapMan bin: TCA / org >  transformation > other organic acid transformaitons > misc
Species: Physcomitrium patens
Database: MapMan bin assignment (MapMan 3, cosmoss V1.6)
Identifier: 8.2.99
Parent bin: TCA / org >  transformation

Genes assigned to this bin (4):
Pp1s279_72V6.1, Pp1s279_72V6.2, Pp1s279_72V6.3, Pp1s6_180V6.1
